# Fatty acid biosynthesis - Billgrantia diversa
KEGG pathway hamc00061
Organism: Billgrantia diversa (Prokaryotes > Bacteria > other Gammaproteobacteria > Billgrantia)
Derived from the reference map by orthology, which does not show that the pathway is active here.
Class: Metabolism > Lipid metabolism

Fatty acid biosynthesis, elongation (module M00083, complete in this genome)
Step 1: Acetyl-[acyl-carrier protein] + Malonyl-[acyl-carrier protein] => Acetoacetyl-[acp]. Acetyl-[acyl-carrier protein] + Malonyl-[acyl-carrier protein] <=> Acetoacetyl-[acp] + CO2 + Acyl-carrier protein (R04355, EC 2.3.1.179, 2.3.1.41). Catalysed by 3-oxoacyl-[acyl-carrier-protein] synthase I: fabB (HNO52_18030); 3-oxoacyl-[acyl-carrier-protein] synthase II: fabF (HNO52_07825), fabF (HNO52_08595).
Step 2: Acetoacetyl-[acp] <=> (3R)-3-Hydroxybutanoyl-[acyl-carrier protein]. (3R)-3-Hydroxybutanoyl-[acyl-carrier protein] + NADP+ <=> Acetoacetyl-[acp] + NADPH + H+ (R04533, EC 1.1.1.100). Catalysed by 3-oxoacyl-[acyl-carrier protein] reductase: HNO52_03725, fabG (HNO52_07815), HNO52_08945, HNO52_11050.
Step 3: (3R)-3-Hydroxybutanoyl-[acyl-carrier protein] <=> But-2-enoyl-[acyl-carrier protein]. (3R)-3-Hydroxybutanoyl-[acyl-carrier protein] <=> But-2-enoyl-[acyl-carrier protein] + H2O (R04428, EC 4.2.1.59). Catalysed by 3-hydroxyacyl-[acyl-carrier protein] dehydratase / trans-2-decenoyl-[acyl-carrier protein] isomerase: fabA (HNO52_18025); 3-hydroxyacyl-[acyl-carrier-protein] dehydratase: fabZ (HNO52_02630).
Step 4: But-2-enoyl-[acyl-carrier protein] <=> Butyryl-[acp]. Butyryl-[acp] + NAD+ <=> But-2-enoyl-[acyl-carrier protein] + NADH + H+ (R04429, EC 1.3.1.9). Catalysed by enoyl-[acyl-carrier protein] reductase / trans-2-enoyl-CoA reductase (NAD+): HNO52_17320.
Step 5: Butyryl-[acp] + Malonyl-[acyl-carrier protein] => 3-Oxohexanoyl-[acp]. Butyryl-[acp] + Malonyl-[acyl-carrier protein] <=> 3-Oxohexanoyl-[acp] + CO2 + Acyl-carrier protein (R04952, EC 2.3.1.179, 2.3.1.41). Catalysed by 3-oxoacyl-[acyl-carrier-protein] synthase I: fabB; 3-oxoacyl-[acyl-carrier-protein] synthase II: fabF.
Step 6: 3-Oxohexanoyl-[acp] <=> (3R)-3-Hydroxyhexanoyl-[acyl-carrier protein]. (3R)-3-Hydroxyhexanoyl-[acyl-carrier protein] + NADP+ <=> 3-Oxohexanoyl-[acp] + NADPH + H+ (R04953, EC 1.1.1.100). Catalysed by 3-oxoacyl-[acyl-carrier protein] reductase: HNO52_03725, fabG, HNO52_08945, HNO52_11050.
Step 7: (3R)-3-Hydroxyhexanoyl-[acyl-carrier protein] <=> trans-Hex-2-enoyl-[acp]. (3R)-3-Hydroxyhexanoyl-[acyl-carrier protein] <=> trans-Hex-2-enoyl-[acp] + H2O (R04954, EC 4.2.1.59). Catalysed by 3-hydroxyacyl-[acyl-carrier protein] dehydratase / trans-2-decenoyl-[acyl-carrier protein] isomerase: fabA; 3-hydroxyacyl-[acyl-carrier-protein] dehydratase: fabZ.
Step 8: trans-Hex-2-enoyl-[acp] <=> Hexanoyl-[acp]. Hexanoyl-[acp] + NAD+ <=> trans-Hex-2-enoyl-[acp] + NADH + H+ (R04955, EC 1.3.1.9). Catalysed by enoyl-[acyl-carrier protein] reductase / trans-2-enoyl-CoA reductase (NAD+): HNO52_17320.
Step 9: Hexanoyl-[acp] + Malonyl-[acyl-carrier protein] => 3-Oxooctanoyl-[acp]. Hexanoyl-[acp] + Malonyl-[acyl-carrier protein] <=> 3-Oxooctanoyl-[acp] + CO2 + Acyl-carrier protein (R04957, EC 2.3.1.179, 2.3.1.41). Catalysed by 3-oxoacyl-[acyl-carrier-protein] synthase I: fabB; 3-oxoacyl-[acyl-carrier-protein] synthase II: fabF.
Step 10: 3-Oxooctanoyl-[acp] <=> (3R)-3-Hydroxyoctanoyl-[acyl-carrier protein]. (3R)-3-Hydroxyoctanoyl-[acyl-carrier protein] + NADP+ <=> 3-Oxooctanoyl-[acp] + NADPH + H+ (R04536, EC 1.1.1.100). Catalysed by 3-oxoacyl-[acyl-carrier protein] reductase: HNO52_03725, fabG, HNO52_08945, HNO52_11050.
Step 11: (3R)-3-Hydroxyoctanoyl-[acyl-carrier protein] <=> trans-Oct-2-enoyl-[acp]. (3R)-3-Hydroxyoctanoyl-[acyl-carrier protein] <=> trans-Oct-2-enoyl-[acp] + H2O (R04537, EC 4.2.1.59). Catalysed by 3-hydroxyacyl-[acyl-carrier protein] dehydratase / trans-2-decenoyl-[acyl-carrier protein] isomerase: fabA; 3-hydroxyacyl-[acyl-carrier-protein] dehydratase: fabZ.
Step 12: trans-Oct-2-enoyl-[acp] <=> Octanoyl-[acp]. Octanoyl-[acp] + NAD+ <=> trans-Oct-2-enoyl-[acp] + NADH + H+ (R04958, EC 1.3.1.9). Catalysed by enoyl-[acyl-carrier protein] reductase / trans-2-enoyl-CoA reductase (NAD+): HNO52_17320.
Step 13: Octanoyl-[acp] + Malonyl-[acyl-carrier protein] => 3-Oxodecanoyl-[acp]. Octanoyl-[acp] + Malonyl-[acyl-carrier protein] <=> 3-Oxodecanoyl-[acp] + CO2 + Acyl-carrier protein (R04960, EC 2.3.1.179, 2.3.1.41). Catalysed by 3-oxoacyl-[acyl-carrier-protein] synthase I: fabB; 3-oxoacyl-[acyl-carrier-protein] synthase II: fabF.
Step 14: 3-Oxodecanoyl-[acp] <=> (3R)-3-Hydroxydecanoyl-[acyl-carrier protein]. (3R)-3-Hydroxydecanoyl-[acyl-carrier protein] + NADP+ <=> 3-Oxodecanoyl-[acp] + NADPH (R04534, EC 1.1.1.100). Catalysed by 3-oxoacyl-[acyl-carrier protein] reductase: HNO52_03725, fabG, HNO52_08945, HNO52_11050.
Step 15: (3R)-3-Hydroxydecanoyl-[acyl-carrier protein] <=> trans-Dec-2-enoyl-[acp]. (3R)-3-Hydroxydecanoyl-[acyl-carrier protein] <=> trans-Dec-2-enoyl-[acp] + H2O (R04535, EC 4.2.1.59). Catalysed by 3-hydroxyacyl-[acyl-carrier protein] dehydratase / trans-2-decenoyl-[acyl-carrier protein] isomerase: fabA; 3-hydroxyacyl-[acyl-carrier-protein] dehydratase: fabZ.
Step 16: trans-Dec-2-enoyl-[acp] <=> Decanoyl-[acp]. Decanoyl-[acp] + NAD+ <=> trans-Dec-2-enoyl-[acp] + NADH + H+ (R04961, EC 1.3.1.9). Catalysed by enoyl-[acyl-carrier protein] reductase / trans-2-enoyl-CoA reductase (NAD+): HNO52_17320.
Step 17: Decanoyl-[acp] + Malonyl-[acyl-carrier protein] => 3-Oxododecanoyl-[acp]. Decanoyl-[acp] + Malonyl-[acyl-carrier protein] <=> 3-Oxododecanoyl-[acp] + CO2 + Acyl-carrier protein (R04963, EC 2.3.1.179, 2.3.1.41). Catalysed by 3-oxoacyl-[acyl-carrier-protein] synthase I: fabB; 3-oxoacyl-[acyl-carrier-protein] synthase II: fabF.
Step 18: 3-Oxododecanoyl-[acp] <=> (3R)-3-Hydroxydodecanoyl-[acyl-carrier protein]. (3R)-3-Hydroxydodecanoyl-[acyl-carrier protein] + NADP+ <=> 3-Oxododecanoyl-[acp] + NADPH + H+ (R04964, EC 1.1.1.100). Catalysed by 3-oxoacyl-[acyl-carrier protein] reductase: HNO52_03725, fabG, HNO52_08945, HNO52_11050.
Step 19: (3R)-3-Hydroxydodecanoyl-[acyl-carrier protein] <=> trans-Dodec-2-enoyl-[acp]. (3R)-3-Hydroxydodecanoyl-[acyl-carrier protein] <=> trans-Dodec-2-enoyl-[acp] + H2O (R04965, EC 4.2.1.59). Catalysed by 3-hydroxyacyl-[acyl-carrier protein] dehydratase / trans-2-decenoyl-[acyl-carrier protein] isomerase: fabA; 3-hydroxyacyl-[acyl-carrier-protein] dehydratase: fabZ.
Step 20: trans-Dodec-2-enoyl-[acp] <=> Dodecanoyl-[acyl-carrier protein]. Dodecanoyl-[acyl-carrier protein] + NAD+ <=> trans-Dodec-2-enoyl-[acp] + NADH + H+ (R04724, EC 1.3.1.9). Catalysed by enoyl-[acyl-carrier protein] reductase / trans-2-enoyl-CoA reductase (NAD+): HNO52_17320.
Step 21: Dodecanoyl-[acyl-carrier protein] + Malonyl-[acyl-carrier protein] => 3-Oxotetradecanoyl-[acp]. Dodecanoyl-[acyl-carrier protein] + Malonyl-[acyl-carrier protein] <=> 3-Oxotetradecanoyl-[acp] + CO2 + Acyl-carrier protein (R04726, EC 2.3.1.179, 2.3.1.41). Catalysed by 3-oxoacyl-[acyl-carrier-protein] synthase I: fabB; 3-oxoacyl-[acyl-carrier-protein] synthase II: fabF.
Step 22: 3-Oxotetradecanoyl-[acp] <=> (3R)-3-Hydroxytetradecanoyl-[acyl-carrier protein]. (3R)-3-Hydroxytetradecanoyl-[acyl-carrier protein] + NADP+ <=> 3-Oxotetradecanoyl-[acp] + NADPH + H+ (R04566, EC 1.1.1.100). Catalysed by 3-oxoacyl-[acyl-carrier protein] reductase: HNO52_03725, fabG, HNO52_08945, HNO52_11050.
Step 23: (3R)-3-Hydroxytetradecanoyl-[acyl-carrier protein] <=> trans-Tetradec-2-enoyl-[acp]. (3R)-3-Hydroxytetradecanoyl-[acyl-carrier protein] <=> trans-Tetradec-2-enoyl-[acp] + H2O (R04568, EC 4.2.1.59). Catalysed by 3-hydroxyacyl-[acyl-carrier protein] dehydratase / trans-2-decenoyl-[acyl-carrier protein] isomerase: fabA; 3-hydroxyacyl-[acyl-carrier-protein] dehydratase: fabZ.
Step 24: trans-Tetradec-2-enoyl-[acp] <=> Tetradecanoyl-[acp]. Tetradecanoyl-[acp] + NAD+ <=> trans-Tetradec-2-enoyl-[acp] + NADH + H+ (R04966, EC 1.3.1.9). Catalysed by enoyl-[acyl-carrier protein] reductase / trans-2-enoyl-CoA reductase (NAD+): HNO52_17320.
Step 25: Tetradecanoyl-[acp] + Malonyl-[acyl-carrier protein] => 3-Oxohexadecanoyl-[acp]. Tetradecanoyl-[acp] + Malonyl-[acyl-carrier protein] <=> 3-Oxohexadecanoyl-[acp] + CO2 + Acyl-carrier protein (R04968, EC 2.3.1.179, 2.3.1.41). Catalysed by 3-oxoacyl-[acyl-carrier-protein] synthase I: fabB; 3-oxoacyl-[acyl-carrier-protein] synthase II: fabF.
Step 26: 3-Oxohexadecanoyl-[acp] <=> (3R)-3-Hydroxypalmitoyl-[acyl-carrier protein]. (3R)-3-Hydroxypalmitoyl-[acyl-carrier protein] + NADP+ <=> 3-Oxohexadecanoyl-[acp] + NADPH + H+ (R04543, EC 1.1.1.100). Catalysed by 3-oxoacyl-[acyl-carrier protein] reductase: HNO52_03725, fabG, HNO52_08945, HNO52_11050.
Step 27: (3R)-3-Hydroxypalmitoyl-[acyl-carrier protein] <=> trans-Hexadec-2-enoyl-[acp]. (3R)-3-Hydroxypalmitoyl-[acyl-carrier protein] <=> trans-Hexadec-2-enoyl-[acp] + H2O (R04544, EC 4.2.1.59). Catalysed by 3-hydroxyacyl-[acyl-carrier protein] dehydratase / trans-2-decenoyl-[acyl-carrier protein] isomerase: fabA; 3-hydroxyacyl-[acyl-carrier-protein] dehydratase: fabZ.
Step 28: trans-Hexadec-2-enoyl-[acp] <=> Hexadecanoyl-[acp]. Hexadecanoyl-[acp] + NAD+ <=> trans-Hexadec-2-enoyl-[acp] + NADH + H+ (R04969, EC 1.3.1.9). Catalysed by enoyl-[acyl-carrier protein] reductase / trans-2-enoyl-CoA reductase (NAD+): HNO52_17320.

Fatty acid biosynthesis, initiation (module M00082, complete in this genome)
Step 1: Acetyl-CoA <=> Malonyl-CoA. ATP + Acetyl-CoA + HCO3- <=> ADP + Orthophosphate + Malonyl-CoA (R00742, EC 6.4.1.2). Catalysed by acetyl-CoA carboxylase, biotin carboxylase subunit: HNO52_12950, accC (HNO52_13075); acetyl-CoA carboxylase carboxyl transferase subunit alpha: accA (HNO52_02655); acetyl-CoA carboxylase carboxyl transferase subunit beta: HNO52_12625; acetyl-CoA carboxylase biotin carboxyl carrier protein: HNO52_13070.
Step 2: Malonyl-CoA => Malonyl-[acyl-carrier protein]. Malonyl-CoA + Acyl-carrier protein <=> CoA + Malonyl-[acyl-carrier protein] (R01626, EC 2.3.1.39). Catalysed by [acyl-carrier-protein] S-malonyltransferase: fabD (HNO52_07810).
Step 3: From the substrate of step 1: Acetyl-CoA => Acetyl-[acyl-carrier protein]. Reaction R01624. No gene is listed for this step.
Step 4: Acetyl-[acyl-carrier protein] + Malonyl-[acyl-carrier protein] => Acetoacetyl-[acp]. Reaction R04355 (fabB, fabF), as in step 1 of module M00083.
* Alternative to steps 3-4: Acetyl-CoA + Malonyl-[acyl-carrier protein] => Acetoacetyl-[acp]. Acetyl-CoA + Malonyl-[acyl-carrier protein] <=> Acetoacetyl-[acp] + CoA + CO2 (R10707, EC 2.3.1.180). Catalysed by acetoacetyl-[acyl-carrier protein] synthase: HNO52_19145.

Further reactions
* Hexadecanoic acid => Palmitoyl-CoA. ATP + Hexadecanoic acid + CoA <=> AMP + Palmitoyl-CoA + Diphosphate (R01280, EC 6.2.1.3). Catalysed by long-chain-fatty-acid---CoA ligase: HNO52_07505.
* Acyl-[acyl-carrier protein] + Malonyl-[acyl-carrier protein] => 3-Oxoacyl-[acyl-carrier protein]. Acyl-[acyl-carrier protein] + Malonyl-[acyl-carrier protein] <=> 3-Oxoacyl-[acyl-carrier protein] + CO2 + Acyl-carrier protein (R02768, EC 2.3.1.179, 2.3.1.41). Catalysed by 3-oxoacyl-[acyl-carrier-protein] synthase I: fabB; 3-oxoacyl-[acyl-carrier-protein] synthase II: fabF.
* 3-Oxoacyl-[acyl-carrier protein] <=> (3R)-3-Hydroxyacyl-[acyl-carrier protein]. (3R)-3-Hydroxyacyl-[acyl-carrier protein] + NADP+ <=> 3-Oxoacyl-[acyl-carrier protein] + NADPH + H+ (R02767, EC 1.1.1.100). Catalysed by 3-oxoacyl-[acyl-carrier protein] reductase: HNO52_03725, fabG, HNO52_08945, HNO52_11050.
* (3R)-3-Hydroxyacyl-[acyl-carrier protein] <=> trans-2,3-Dehydroacyl-[acyl-carrier protein]. (3R)-3-Hydroxyacyl-[acyl-carrier protein] <=> trans-2,3-Dehydroacyl-[acyl-carrier protein] + H2O (R10208, EC 4.2.1.59). Catalysed by 3-hydroxyacyl-[acyl-carrier protein] dehydratase / trans-2-decenoyl-[acyl-carrier protein] isomerase: fabA; 3-hydroxyacyl-[acyl-carrier-protein] dehydratase: fabZ.
* trans-2,3-Dehydroacyl-[acyl-carrier protein] <=> Acyl-[acyl-carrier protein]. Acyl-[acyl-carrier protein] + NAD+ <=> trans-2,3-Dehydroacyl-[acyl-carrier protein] + NADH + H+ (R01403, EC 1.3.1.9). Catalysed by enoyl-[acyl-carrier protein] reductase / trans-2-enoyl-CoA reductase (NAD+): HNO52_17320.
* Hexadecanoyl-[acp] + Malonyl-[acyl-carrier protein] => 3-Oxostearoyl-[acp]. Hexadecanoyl-[acp] + Malonyl-[acyl-carrier protein] <=> 3-Oxostearoyl-[acp] + Acyl-carrier protein + CO2 (R07762, EC 2.3.1.179, 2.3.1.41). Catalysed by 3-oxoacyl-[acyl-carrier-protein] synthase I: fabB; 3-oxoacyl-[acyl-carrier-protein] synthase II: fabF.
* 3-Oxostearoyl-[acp] <=> (3R)-3-Hydroxyoctadecanoyl-[acyl-carrier protein]. 3-Oxostearoyl-[acp] + NADPH + H+ <=> (3R)-3-Hydroxyoctadecanoyl-[acyl-carrier protein] + NADP+ (R07763, EC 1.1.1.100). Catalysed by 3-oxoacyl-[acyl-carrier protein] reductase: HNO52_03725, fabG, HNO52_08945, HNO52_11050.
* (3R)-3-Hydroxyoctadecanoyl-[acyl-carrier protein] <=> (2E)-Octadecenoyl-[acp]. (3R)-3-Hydroxyoctadecanoyl-[acyl-carrier protein] <=> (2E)-Octadecenoyl-[acp] + H2O (R07764, EC 2.3.1.-, 4.2.1.-). Catalysed by 3-hydroxyacyl-[acyl-carrier-protein] dehydratase: fabZ.
* trans-Dec-2-enoyl-[acp] <=> cis-Dec-3-enoyl-[acp] (R07639, EC 5.3.3.14). Catalysed by 3-hydroxyacyl-[acyl-carrier protein] dehydratase / trans-2-decenoyl-[acyl-carrier protein] isomerase: fabA.
* Long-chain fatty acid => Long-chain acyl-CoA. ATP + Long-chain fatty acid + CoA <=> AMP + Diphosphate + Long-chain acyl-CoA (R00390, EC 6.2.1.3). Catalysed by long-chain-fatty-acid---CoA ligase: HNO52_07505.

Other genes on the map
* acpP (HNO52_07820): (GenBank) acyl carrier protein [K02078]
* HNO52_08560: acyl carrier protein [K02078]

Modules complete in this genome
* beta-Oxidation, acyl-CoA synthesis (M00086)
* Fatty acid biosynthesis, initiation (M00082)
* Fatty acid biosynthesis, elongation (M00083)
